Organism: Pseudoduganella dura. Proteins placed by automatic annotation (unreviewed entries).

Sub-pathway: L-alanine and anthranilate from L-kynurenine
Step 1 of 1: kynureninase (EC 3.7.1.3). Genes: kynU (GJV26_03100, A0A6I3XD53)
  L-kynurenine + H2O = anthranilate + L-alanine + H(+) [RHEA:16813]
  3-hydroxy-L-kynurenine + H2O = 3-hydroxyanthranilate + L-alanine + H(+) [RHEA:25143]

Pathway: L-kynurenine degradation (amino-acid degradation) in Pseudoduganella dura.
